One subsystem of AGORA2 Brachyspira aalborgi W1, a genome-scale metabolic model of Brachyspira aalborgi W1, version 2.01: 3 reactions and 4 genes.

1. Acetoacetyl Coenzyme A:Acetate Coa-Transferase, EC 6.2.1.16
   Acetoacetate + ATP + CoA => Acetoacetyl-CoA + AMP + Diphosphate  (cytosol)
   Genes: unknown gene and (Brachyspira_aalborgi_W1__.RAST.CDS.2409 or Brachyspira_aalborgi_W1__.RAST.CDS.1669)

2. Phosphate acetyltransferase, EC 2.3.1.8
   phosphate + Propanoyl-CoA => CoA + Propanoyl phosphate  (cytosol)
   Genes: Brachyspira_aalborgi_W1__.RAST.CDS.444

3. Propionate kinase, EC 2.7.2.1
   ADP + Propanoyl phosphate <=> ATP + Propionate  (cytosol)
   Genes: Brachyspira_aalborgi_W1__.RAST.CDS.887

Genes: Brachyspira_aalborgi_W1__.RAST.CDS.2409, Brachyspira_aalborgi_W1__.RAST.CDS.1669, Brachyspira_aalborgi_W1__.RAST.CDS.887, Brachyspira_aalborgi_W1__.RAST.CDS.444

Subsystem: Propanoate metabolism